AGORA2 Bacteroides stercoris ERR2230124: Ubiquinone and other terpenoid-quinone biosynthesis
Organism: Bacteroides stercoris ERR2230124
18 reactions and 4 genes.

reaction | equation | compartment | EC | gene rule | PMID
Chorismate pyruvate lyase | chorismate -> 4-hydroxybenzoate + Pyruvate | cytosol | 4.1.3.40 | - | -
Hydroxybenzoate octaprenyltransferase | 4-hydroxybenzoate + all-trans-Octaprenyl diphosphate -> 3-Octaprenyl-4-hydroxybenzoate + Diphosphate | cytosol | 2.5.1.39 | - | -
Octaprenyl-hydroxybenzoate decarboxylase | 3-Octaprenyl-4-hydroxybenzoate + H+ -> 2-Octaprenylphenol + CO2 | cytosol | 4.1.1.- | - | -
2-Octaprenylphenol hydroxylase (anaerobic) | 2-Octaprenylphenol + 2 ATP + 3 H2O + NAD+ -> 2-Octaprenyl-6-hydroxyphenol + 2 ADP + 3 H+ + NADH + 2 phosphate | cytosol | - | - | -
2-octaprenyl-6-hydroxyphenol methylase | 2-Octaprenyl-6-hydroxyphenol + S-Adenosyl-L-methionine -> 2-Octaprenyl-6-methoxyphenol + S-Adenosyl-L-homocysteine + H+ | cytosol | 2.1.1.222, 2.1.1.64 | - | -
2-octaprenyl-6-methoxyphenol hydroxylase (anaerobic) | 2-Octaprenyl-6-methoxyphenol + 2 ATP + 3 H2O + NAD+ -> 2-Octaprenyl-6-methoxy-1,4-benzoquinol + 2 ADP + 3 H+ + NADH + 2 phosphate | cytosol | 1.14.13.- | - | -
2-Octaprenyl-6-methoxy-benzoquinol methylase | 2-Octaprenyl-6-methoxy-1,4-benzoquinol + S-Adenosyl-L-methionine -> 2-Octaprenyl-3-methyl-6-methoxy- 1,4-benzoquinol + S-Adenosyl-L-homocysteine + H+ | cytosol | 2.1.1.201 | - | -
2-Octaprenyl-3-methyl-6-methoxy-1,4-benzoquinol hydroxylase (anaerobic) | 2-Octaprenyl-3-methyl-6-methoxy- 1,4-benzoquinol + 2 ATP + 3 H2O + NAD+ -> 2-Octaprenyl-3-methyl-5-hydroxy-6-methoxy-1,4-benzoquinol + 2 ADP + 3 H+ + NADH + 2 phosphate | cytosol | 1.14.13.- | - | -
3-Dimethylubiquinonol 3-methyltransferase | 2-Octaprenyl-3-methyl-5-hydroxy-6-methoxy-1,4-benzoquinol + S-Adenosyl-L-methionine -> S-Adenosyl-L-homocysteine + H+ + Ubiquinol-8 | cytosol | 2.1.1.64 | - | -
S-adenosylmethione:2-demthylmenaquinone methyltransferase (menaquinone 7), reversed | S-Adenosyl-L-homocysteine + H+ + Menaquinone 7 -> 2-Demethylmenaquinone 7 + S-Adenosyl-L-methionine | cytosol | 2.1.1.163 | - | -
1,4-dihydroxy-2-naphthoate polyprenyltransferase | 2-Demethylmenaquinone 7 + CO2 + NADH + Diphosphate -> 1,4-Dihydroxy-2-naphthoate + all-trans-Heptaprenyl diphosphate + NAD+ | cytosol | 2.5.1.74 | - | -
1,4-dihydroxy-2-naphthoate octaprenyltransferase | 1,4-Dihydroxy-2-naphthoate + H+ + all-trans-Octaprenyl diphosphate -> 2-Demethylmenaquinol 8 + CO2 + Diphosphate | cytosol | 2.5.1.74 | - | -
S-adenosylmethione:2-demthylmenaquinole methyltransferase (menaquinone 8) | 2-Demethylmenaquinol 8 + S-Adenosyl-L-methionine -> S-Adenosyl-L-homocysteine + H+ + Menaquinol 8 | cytosol | 2.1.1.163 | - | -
1,4-dihydroxy-2-naphthoyl-CoA synthase | H+ + O-Succinylbenzoyl-CoA -> 1,4-Dihydroxy-2-naphthoyl-CoA + H2O | cytosol | - | ERR2230124.contigs.RAST.CDS.50 | -
isochorismate synthase | chorismate <-> Isochorismate | cytosol | 5.4.99.6 | ERR2230124.contigs.RAST.CDS.48 or ERR2230124.contigs.RAST.CDS.48 | -
2-succinyl-5-enolpyruvyl-6-hydroxy-3-cyclohexene-1-carboxylic-acid synthase | 2-Oxoglutarate + H+ + Isochorismate -> 2-Succinyl-5-enolpyruvyl-6-hydroxy-3-cyclohexene-1-carboxylate + CO2 | cytosol | 2.2.1.9 | ERR2230124.contigs.RAST.CDS.49 | -
naphthoate synthase | O-Succinylbenzoyl-CoA -> CoA + 1,4-Dihydroxy-2-naphthoate | cytosol | 4.1.3.36 | ERR2230124.contigs.RAST.CDS.50 | -
O-succinylbenzoate-CoA synthase | 2-Succinyl-6-hydroxy-2,4-cyclohexadiene-1-carboxylate -> H2O + o-Succinylbenzoate | cytosol | 4.2.1.- | ERR2230124.contigs.RAST.CDS.51 | -

Genes: ERR2230124.contigs.RAST.CDS.50, ERR2230124.contigs.RAST.CDS.48, ERR2230124.contigs.RAST.CDS.49, ERR2230124.contigs.RAST.CDS.51